phosphatidylcholine biosynthesis III

Organism: Nelumbo nucifera
Source: SacredlotusCyc enzyme list, placed on PMN pathways by enzyme name (computationally predicted pathway/genome database)

Reactions in order:
1. S-adenosyl-L-methionine + O-phosphoethanolamine => H+ + S-adenosyl-L-homocysteine + N-methylethanolamine phosphate (EC 2.1.1.103; 2.1.1.103-RXN)
   enzyme: phosphoethanolamine N-methyltransferase, encoded by LOC104609969, LOC104593055, LOC104600892, LOC104601850, LOC104602864, LOC104596157, LOC104597102, LOC104608861
2. H+ + N-methylethanolamine phosphate + CTP => CDP-N-methylethanolamine + diphosphate (EC 2.7.7.57; 2.7.7.57-RXN)
   no enzyme is linked to this step in the database
3. CDP-N-methylethanolamine + a 1,2-diacyl-sn-glycerol => a phosphatidyl-N-methylethanolamine + CMP + H+ (EC 2.7.8; RXN4FS-1)
   no enzyme is linked to this step in the database
4. S-adenosyl-L-methionine + a phosphatidyl-N-methylethanolamine => a phosphatidyl-N-dimethylethanolamine + H+ + S-adenosyl-L-homocysteine (EC 2.1.1.71; 2.1.1.71-RXN)
   enzyme: phosphatidyl-N-methylethanolamine N-methyltransferase, encoded by LOC104610753, LOC104597867
5. S-adenosyl-L-methionine + a phosphatidyl-N-dimethylethanolamine => a phosphatidylcholine + S-adenosyl-L-homocysteine + H+ (EC 2.1.1.71; RXN4FS-2)
   no enzyme is linked to this step in the database

Genes (10): LOC104609969, LOC104593055, LOC104600892, LOC104601850, LOC104602864, LOC104596157, LOC104597102, LOC104608861, LOC104610753, LOC104597867

Identifier: PWY4FS-3
Pathway class: Phosphatidylcholine Biosynthesis
Evidence in the reference record: experimental
References: PMID 16666464, 16666397, 7998981

Summary (from the reference record of this pathway):
Phosphatidylcholine is one of the major constituents of membrane phospholipids (see superpathway of phospholipid biosynthesis II (plants)). The phosphatidylcholine biosynthetic pathways vary among different organisms. There are at least four alternative routes have been reported in plants. Two additional routes were reported in animals[PMID 438165] and bacteria[PMID 10858449]. 1) The Kennedy pathway (phosphatidylcholine biosynthesis I) depends on choline kinase and on the availability of choline. 2) The second pathway (phosphatidylcholine biosynthesis II) depends on three consecutive N-methylation steps that are carried out on phospho-bases, phosphoethanolamine, phospho-N-methylethanolamine, and phospho-N-dimethylethanolamine. 3) The third pathway (depicted here) depends on an initial N-methylation with phospho-base phosphoethanolamine, and followed by two downstream N-methylations on phosphatidyl-bases, phosphatidyl-N-methylethanolamine and phosphatidyl-N-dimethylethanolamine. In plants, phosphatidyl-N-methylethanolamine is believed to be derived from CDP-methylethanolamine, whereas in animals, it is a direct methylation product from phosphatidylethanolamine[PMID 438165]. 4) The forth pathway (phosphatidylcholine biosynthesis IV) depends on two N-methylations with phospho-base phosphoethanolamine and phospho-N-methylethanolamine, followed by a downstream N-methylation on phosphatidyl-base phosphatidyl-N-dimethylethanolamine. Radio tracer experiments with crude cell extracts suggested such a pathway in soybean and carrot [PMID 16666464].
